Organism: Vagococcus lutrae LBD1. Proteins placed by automatic annotation (unreviewed entries).

Sub-pathway: XMP from IMP
Step 1 of 1: IMP dehydrogenase (EC 1.1.1.205). Genes: guaB (T233_01587, V6Q1Z7)
  IMP + NAD(+) + H2O = XMP + NADH + H(+) [RHEA:11708]

Pathway: XMP biosynthesis via de novo pathway (purine metabolism) in Vagococcus lutrae LBD1.
